# Hrg
Organism: Rattus norvegicus (translated from human by orthology)
Modification: phosphorylation
Evidence: text mining, prediction, high-throughput screens or automatic expansion of pathway diagrams; not curated as such by hand; the effect may be indirect

Proteins and sites reported downstream:
Egfr: Tyr1196 [REACH; PMID 15748904]
Erbb3: Ser684 [REACH; PMID 24036211]; Tyr1286 [REACH; PMID 26148232]
O70420: Ser379 [REACH; PMID 28174229]
Ptk2: Tyr397 [REACH; PMID 12753909]; Tyr577 [REACH; PMID 11807823]; Tyr861 [REACH, Sparser; PMID 12753909, 16275754]
Ptk2b: Tyr402 [Sparser; PMID 26084289]
Src: Tyr216 [Sparser; PMID 12753909]